A KEGG organism pathway
Organism: Rhodomicrobium lacus (Prokaryotes > Bacteria > Alphaproteobacteria > Rhodomicrobium)
The steps and any description are KEGG's general ones. This genome's genes are matched to them by orthology.

Reaction sequence 1
Step 1: D-Fructose 6-phosphate + D-Glyceraldehyde 3-phosphate <=> D-Erythrose 4-phosphate + D-Xylulose 5-phosphate (R01067, EC 2.2.1.1). Catalysed by transketolase: tkt (QMO75_08765).
Step 2: D-Erythrose 4-phosphate + D-Fructose 6-phosphate <=> Sedoheptulose 7-phosphate + D-Glyceraldehyde 3-phosphate. Sedoheptulose 7-phosphate + D-Glyceraldehyde 3-phosphate <=> D-Erythrose 4-phosphate + D-Fructose 6-phosphate (R08575, EC 2.2.1.2). Catalysed by transaldolase: fsa (QMO75_07000).
Step 3: Sedoheptulose 7-phosphate + D-Glyceraldehyde 3-phosphate <=> D-Ribose 5-phosphate + D-Xylulose 5-phosphate (R01641, EC 2.2.1.1). Catalysed by transketolase: tkt.
Step 4: D-Xylulose 5-phosphate <=> D-Ribulose 5-phosphate. D-Ribulose 5-phosphate <=> D-Xylulose 5-phosphate (R01529, EC 5.1.3.1). Catalysed by ribulose-phosphate 3-epimerase: rpe (QMO75_08745).
Step 5: D-Ribulose 5-phosphate <=> D-Ribose 5-phosphate. D-Ribose 5-phosphate <=> D-Ribulose 5-phosphate (R01056, EC 5.3.1.6). Catalysed by ribose 5-phosphate isomerase A: rpiA (QMO75_16420).

Reaction sequence 2
Step 1: beta-D-Glucose 6-phosphate => D-Glucono-1,5-lactone 6-phosphate. beta-D-Glucose 6-phosphate + NADP+ <=> D-Glucono-1,5-lactone 6-phosphate + NADPH + H+ (R02736, EC 1.1.1.363, 1.1.1.49). Catalysed by glucose-6-phosphate 1-dehydrogenase: zwf (QMO75_13875).
Step 2: D-Glucono-1,5-lactone 6-phosphate => 6-Phospho-D-gluconate. D-Glucono-1,5-lactone 6-phosphate + H2O <=> 6-Phospho-D-gluconate (R02035, EC 3.1.1.31). Catalysed by 6-phosphogluconolactonase: pgl (QMO75_13870).
Step 3: 6-Phospho-D-gluconate => 2-Dehydro-3-deoxy-6-phospho-D-gluconate. 6-Phospho-D-gluconate <=> 2-Dehydro-3-deoxy-6-phospho-D-gluconate + H2O (R02036, EC 4.2.1.12). Catalysed by phosphogluconate dehydratase: edd (QMO75_13865).
Step 4: 2-Dehydro-3-deoxy-6-phospho-D-gluconate <=> D-Glyceraldehyde 3-phosphate + Pyruvate (R05605, EC 4.1.2.14). Catalysed by 2-dehydro-3-deoxyphosphogluconate aldolase / (4S)-4-hydroxy-2-oxoglutarate aldolase: QMO75_13860.

Reaction sequence 3 (genes listed for only part of it)
Step 1: beta-D-Glucose 6-phosphate => D-Glucono-1,5-lactone 6-phosphate. Reaction R02736 (zwf), as in step 1 of reaction sequence 2. Alternatively: beta-D-Glucose 6-phosphate + NAD+ <=> D-Glucono-1,5-lactone 6-phosphate + NADH + H+ (R10907, EC 1.1.1.363). Catalysed by glucose-6-phosphate 1-dehydrogenase: zwf.
Step 2: D-Glucono-1,5-lactone 6-phosphate => 6-Phospho-D-gluconate. Reaction R02035 (pgl), as in step 2 of reaction sequence 2.
Step 3: 6-Phospho-D-gluconate => D-Ribulose 5-phosphate. Reaction R01528 or R10221. No gene is listed for this step.
Step 4: D-Ribulose 5-phosphate <=> D-Xylulose 5-phosphate. Reaction R01529 (rpe), as in step 4 of reaction sequence 1.
Step 5: From the product of step 3: D-Ribulose 5-phosphate <=> D-Ribose 5-phosphate. Reaction R01056 (rpiA), as in step 5 of reaction sequence 1.
Step 6: D-Ribose 5-phosphate + D-Xylulose 5-phosphate <=> Sedoheptulose 7-phosphate + D-Glyceraldehyde 3-phosphate. Reaction R01641 (tkt), as in step 3 of reaction sequence 1.
Step 7: Sedoheptulose 7-phosphate + D-Glyceraldehyde 3-phosphate <=> D-Erythrose 4-phosphate + D-Fructose 6-phosphate. Reaction R08575 (fsa), as in step 2 of reaction sequence 1.
Step 8: D-Erythrose 4-phosphate + D-Xylulose 5-phosphate <=> D-Fructose 6-phosphate + D-Glyceraldehyde 3-phosphate. Reaction R01067 (tkt), as in step 1 of reaction sequence 1.
Step 9: D-Fructose 6-phosphate <=> alpha-D-Glucose 6-phosphate. alpha-D-Glucose 6-phosphate <=> D-Fructose 6-phosphate (R13199, EC 5.3.1.9). Catalysed by glucose-6-phosphate isomerase: QMO75_11430.
Step 10: alpha-D-Glucose 6-phosphate <=> beta-D-Glucose 6-phosphate (R02739, EC 5.3.1.9). Catalysed by glucose-6-phosphate isomerase: QMO75_11430.

Further reactions
* D-Fructose 1,6-bisphosphate <=> D-Glyceraldehyde 3-phosphate. D-Fructose 1,6-bisphosphate <=> Glycerone phosphate + D-Glyceraldehyde 3-phosphate (R01068, EC 4.1.2.13). Catalysed by fructose-bisphosphate aldolase, class II: fba (QMO75_14690).
* D-Ribose 5-phosphate <=> 5-Phospho-alpha-D-ribose 1-diphosphate. ATP + D-Ribose 5-phosphate <=> AMP + 5-Phospho-alpha-D-ribose 1-diphosphate (R01049, EC 2.7.6.1). Catalysed by ribose-phosphate pyrophosphokinase: QMO75_16565.
* D-Fructose 1,6-bisphosphate => D-Fructose 6-phosphate. D-Fructose 1,6-bisphosphate + H2O <=> D-Fructose 6-phosphate + Orthophosphate (R00762, EC 3.1.3.11). Catalysed by fructose-1,6-bisphosphatase I: QMO75_08775; fructose-1,6-bisphosphatase II / sedoheptulose-1,7-bisphosphatase: glpX (QMO75_16810).
* alpha-D-Glucose 6-phosphate <=> beta-D-Fructose 6-phosphate (R02740, EC 5.3.1.9). Catalysed by glucose-6-phosphate isomerase: QMO75_11430.
* D-Glycerate => 2-Phospho-D-glycerate. D-Glycerate + ATP <=> 2-Phospho-D-glycerate + ADP (R08572, EC 2.7.1.165). Catalysed by glycerate 2-kinase: QMO75_05900.
* alpha-D-Ribose 1-phosphate <=> D-Ribose 5-phosphate (R01057, EC 5.4.2.2). Catalysed by phosphoglucomutase: QMO75_08965; phosphomannomutase / phosphoglucomutase: QMO75_16690.

Compounds on the reference map, across all species
Pyruvate; D-Glucose; D-Fructose 6-phosphate; D-Ribose 5-phosphate; D-Glyceraldehyde 3-phosphate; 5-Phospho-alpha-D-ribose 1-diphosphate; D-Ribose; 3-Phospho-D-glycerate; D-Glucono-1,5-lactone; D-Ribulose 5-phosphate; 2-Dehydro-3-deoxy-D-gluconate; beta-D-Glucose; D-Xylulose 5-phosphate; D-Gluconic acid; D-Glycerate; D-Erythrose 4-phosphate; 6-Phospho-D-gluconate; D-Fructose 1,6-bisphosphate; D-Glyceraldehyde; alpha-D-Ribose 1-phosphate; 2-Phospho-D-glycerate; alpha-D-Glucose 6-phosphate; 2-Deoxy-D-ribose 1-phosphate; 2-Deoxy-D-ribose 5-phosphate; D-Ribose 1,5-bisphosphate; beta-D-Glucose 6-phosphate; D-Ribulose 1,5-bisphosphate; 6-Phospho-2-dehydro-D-gluconate; D-Glucono-1,5-lactone 6-phosphate; Deoxyribose; Sedoheptulose; 2-Amino-2-deoxy-D-gluconate; 2-Dehydro-3-deoxy-6-phospho-D-gluconate; Sedoheptulose 7-phosphate; D-arabino-Hex-3-ulose 6-phosphate; 2-Keto-D-gluconic acid; D-Glucosaminate-6-phosphate

Name of this pathway: Pentose phosphate pathway - Rhodomicrobium lacus
KEGG pathway rlac00030
Class: Metabolism > Carbohydrate metabolism

The pentose phosphate pathway is a process of glucose turnover that produces NADPH as reducing equivalents and pentoses as essential parts of nucleotides. There are two different phases in the pathway. One is irreversible oxidative phase in which glucose-6P is converted to ribulose-5P by oxidative decarboxylation, and NADPH is generated. The other is reversible non-oxidative phase in which phosphorylated sugars are interconverted to generate xylulose-5P, ribulose-5P, and ribose-5P. Phosphoribosyl pyrophosphate (PRPP) formed from ribose-5P is an activated compound used in the biosynthesis of histidine and purine/pyrimidine nucleotides. This pathway map also shows the Entner-Doudoroff pathway where 6-P-gluconate is dehydrated and then cleaved into pyruvate and glyceraldehyde-3P.

Modules complete in this genome
* PRPP biosynthesis, ribose-5P => PRPP (M00005)
* Pentose phosphate pathway, non-oxidative phase, fructose-6P => ribose-5P (M00007)
* Entner-Doudoroff pathway, glucose-6P => glyceraldehyde-3P + pyruvate (M00008)

Related pathways
* Glycolysis / Gluconeogenesis; Pentose and glucuronate interconversions; Galactose metabolism; Purine metabolism; Pyrimidine metabolism; Histidine metabolism; Glyoxylate and dicarboxylate metabolism; Vitamin B6 metabolism
